Riboflavin biosynthesis in Corynebacterium camporealensis

Class: Cofactor biosynthesis. Proteins placed by automatic annotation (unreviewed entries).

Sub-pathway: 2-hydroxy-3-oxobutyl phosphate from D-ribulose 5-phosphate
Step 1 of 1: 3,4-dihydroxy-2-butanone-4-phosphate synthase (EC 4.1.99.12); GTP cyclohydrolase II (EC 3.5.4.25). Genes: ribBA (UL81_06330, A0A0F6TAM7)
  D-ribulose 5-phosphate = (2S)-2-hydroxy-3-oxobutyl phosphate + formate + H(+) [RHEA:18457]
  GTP + 4 H2O = 2,5-diamino-6-hydroxy-4-(5-phosphoribosylamino)-pyrimidine + formate + 2 phosphate + 3 H(+) [RHEA:23704]

Sub-pathway: 5-amino-6-(D-ribitylamino)uracil from GTP
Step 2 of 4: diaminohydroxyphosphoribosylaminopyrimidine deaminase (EC 3.5.4.26); 5-amino-6-(5-phosphoribosylamino)uracil reductase (EC 1.1.1.193). Genes: ribD (UL81_06340, A0A0F6TAQ5)
  2,5-diamino-6-hydroxy-4-(5-phosphoribosylamino)-pyrimidine + H2O + H(+) = 5-amino-6-(5-phospho-D-ribosylamino)uracil + NH4(+) [RHEA:21868]
  5-amino-6-(5-phospho-D-ribitylamino)uracil + NADP(+) = 5-amino-6-(5-phospho-D-ribosylamino)uracil + NADPH + H(+) [RHEA:17845]

Sub-pathway: riboflavin from 2-hydroxy-3-oxobutyl phosphate and 5-amino-6-(D-ribitylamino)uracil
Step 1 of 2: 6,7-dimethyl-8-ribityllumazine synthase (EC 2.5.1.78). Genes: ribH (UL81_06325, A0A0F6QYG3)
  (2S)-2-hydroxy-3-oxobutyl phosphate + 5-amino-6-(D-ribitylamino)uracil = 6,7-dimethyl-8-(1-D-ribityl)lumazine + phosphate + 2 H2O + H(+) [RHEA:26152]
